RNA degradation - Sporolactobacillus terrae
KEGG pathway stea03018
Organism: Sporolactobacillus terrae (Prokaryotes > Bacteria > Bacilli > Sporolactobacillus)
Projected from a reference pathway through KEGG orthologs, so not all of it need apply to this organism.
Class: Genetic Information Processing > Folding, sorting and degradation

[Genes]
* C0679_04820: phosphopyruvate hydratase [K01689; EC 4.2.1.11]
* pnp (C0679_06955): polyribonucleotide nucleotidyltransferase [K00962; EC 2.7.7.8]
* rnr (C0679_04855): ribonuclease R [K12573; EC 3.1.13.1]
* C0679_07470: ATP-dependent helicase [K05592; EC 5.6.2.7]
* C0679_08335: ATP-dependent DNA helicase RecQ [K03654; EC 5.6.2.4]
* recQ (C0679_14580): DNA helicase RecQ [K03654; EC 5.6.2.4]
* C0679_14305: transcription termination factor Rho [K03628]
* rny (C0679_07030): ribonuclease Y [K18682; EC 3.1.-.-]
* C0679_06085: ribonuclease J [K12574; EC 3.1.-.-]
* C0679_06995: ribonuclease J [K12574; EC 3.1.-.-]
* pfkA (C0679_10445): 6-phosphofructokinase [K00850; EC 2.7.1.11]
* C0679_09510: molecular chaperone DnaK [K04043]
* groL (C0679_13550): chaperonin GroEL [K04077; EC 5.6.1.7]
* C0679_07250: RNA chaperone Hfq [K03666]
* C0679_05235: RNA degradosome polyphosphate kinase [K00937; EC 2.7.4.1]
